# Histidine metabolism - Legionella sainthelensi
KEGG pathway lsh00340
Organism: Legionella sainthelensi (Prokaryotes > Bacteria > other Gammaproteobacteria > Legionella)
Derived from the reference map by orthology, which does not show that the pathway is active here.
Class: Metabolism > Amino acid metabolism

Histidine biosynthesis, PRPP => histidine (module M00026, complete in this genome):
Step 1: 5-Phospho-alpha-D-ribose 1-diphosphate <=> 1-(5-Phospho-D-ribosyl)-ATP. 1-(5-Phospho-D-ribosyl)-ATP + Diphosphate <=> ATP + 5-Phospho-alpha-D-ribose 1-diphosphate (R01071, EC 2.4.2.17). Catalysed by ATP phosphoribosyltransferase: CAB17_10810.
Step 2: 1-(5-Phospho-D-ribosyl)-ATP => Phosphoribosyl-AMP. 1-(5-Phospho-D-ribosyl)-ATP + H2O <=> Phosphoribosyl-AMP + Diphosphate (R04035, EC 3.6.1.31). Catalysed by phosphoribosyl-AMP cyclohydrolase / phosphoribosyl-ATP pyrophosphohydrolase: CAB17_10775.
Step 3: Phosphoribosyl-AMP => 5-(5-Phospho-D-ribosylaminoformimino)-1-(5-phosphoribosyl)-imidazole-4-carboxamide. Phosphoribosyl-AMP + H2O <=> 5-(5-Phospho-D-ribosylaminoformimino)-1-(5-phosphoribosyl)-imidazole-4-carboxamide (R04037, EC 3.5.4.19). Catalysed by phosphoribosyl-AMP cyclohydrolase / phosphoribosyl-ATP pyrophosphohydrolase: CAB17_10775.
Step 4: 5-(5-Phospho-D-ribosylaminoformimino)-1-(5-phosphoribosyl)-imidazole-4-carboxamide <=> N-(5'-Phospho-D-1'-ribulosylformimino)-5-amino-1-(5''-phospho-D-ribosyl)-4-imidazolecarboxamide (R04640, EC 5.3.1.16). Catalysed by phosphoribosylformimino-5-aminoimidazole carboxamide ribotide isomerase: CAB17_10785.
Step 5: N-(5'-Phospho-D-1'-ribulosylformimino)-5-amino-1-(5''-phospho-D-ribosyl)-4-imidazolecarboxamide => D-erythro-1-(Imidazol-4-yl)glycerol 3-phosphate. N-(5'-Phospho-D-1'-ribulosylformimino)-5-amino-1-(5''-phospho-D-ribosyl)-4-imidazolecarboxamide + L-Glutamine <=> D-erythro-1-(Imidazol-4-yl)glycerol 3-phosphate + 1-(5'-Phosphoribosyl)-5-amino-4-imidazolecarboxamide + L-Glutamate (R04558, EC 4.3.2.10). Catalysed by imidazole glycerol-phosphate synthase subunit HisF: hisF (CAB17_10780); imidazole glycerol-phosphate synthase subunit HisH: hisH (CAB17_10790).
Step 6: D-erythro-1-(Imidazol-4-yl)glycerol 3-phosphate => 3-(Imidazol-4-yl)-2-oxopropyl phosphate. D-erythro-1-(Imidazol-4-yl)glycerol 3-phosphate <=> 3-(Imidazol-4-yl)-2-oxopropyl phosphate + H2O (R03457, EC 4.2.1.19). Catalysed by imidazoleglycerol-phosphate dehydratase / histidinol-phosphatase: hisB (CAB17_10795).
Step 7: 3-(Imidazol-4-yl)-2-oxopropyl phosphate <=> L-Histidinol phosphate. L-Histidinol phosphate + 2-Oxoglutarate <=> 3-(Imidazol-4-yl)-2-oxopropyl phosphate + L-Glutamate (R03243, EC 2.6.1.9). Catalysed by histidinol-phosphate aminotransferase: hisC (CAB17_10800), CAB17_11000.
Step 8: L-Histidinol phosphate => L-Histidinol. L-Histidinol phosphate + H2O <=> L-Histidinol + Orthophosphate (R03013, EC 3.1.3.15). Catalysed by imidazoleglycerol-phosphate dehydratase / histidinol-phosphatase: hisB.
Step 9: L-Histidinol => L-Histidinal. L-Histidinol + NAD+ <=> L-Histidinal + NADH + H+ (R03012, EC 1.1.1.23). Catalysed by histidinol dehydrogenase: hisD (CAB17_10805).
Step 10: L-Histidinal => L-Histidine. L-Histidinal + H2O + NAD+ <=> L-Histidine + NADH + H+ (R01163, EC 1.1.1.23). Catalysed by histidinol dehydrogenase: hisD.

Histidine degradation, histidine => N-formiminoglutamate => glutamate (module M00045, complete in this genome):
Step 1: L-Histidine => Urocanate. L-Histidine <=> Urocanate + Ammonia (R01168, EC 4.3.1.3). Catalysed by histidine ammonia-lyase: hutH (CAB17_14830).
Step 2: Urocanate => 4-Imidazolone-5-propanoate. 4-Imidazolone-5-propanoate <=> Urocanate + H2O (R02914, EC 4.2.1.49). Catalysed by urocanate hydratase: CAB17_14835.
Step 3: 4-Imidazolone-5-propanoate => N-Formimino-L-glutamate. 4-Imidazolone-5-propanoate + H2O <=> N-Formimino-L-glutamate (R02288, EC 3.5.2.7). Catalysed by imidazolonepropionase: CAB17_08410.
Step 4: N-Formimino-L-glutamate => N-Formyl-L-glutamate. Reaction R02286. No gene is listed for this step.
Step 5: N-Formyl-L-glutamate => L-Glutamate. Reaction R00525. No gene is listed for this step.
* Alternative to steps 4-5: N-Formimino-L-glutamate => L-Glutamate. N-Formimino-L-glutamate + H2O <=> L-Glutamate + Formamide (R02285, EC 3.5.3.8). Catalysed by formiminoglutamase: CAB17_08400.

Further reactions:
* L-Glutamate + L-Cysteine => gamma-L-Glutamyl-L-cysteine. ATP + L-Glutamate + L-Cysteine <=> ADP + Orthophosphate + gamma-L-Glutamyl-L-cysteine (R00894, EC 6.3.2.2). Catalysed by glutamate---cysteine ligase: gshA (CAB17_09495).
* Imidazole-4-acetaldehyde => Imidazole-4-acetate. Imidazole-4-acetaldehyde + NAD+ + H2O <=> Imidazole-4-acetate + NADH + H+ (R04065, EC 1.2.1.3). Catalysed by aldehyde dehydrogenase (NAD+): CAB17_17725.

Modules complete in this genome:
* Histidine biosynthesis, PRPP => histidine (M00026)
* Histidine degradation, histidine => N-formiminoglutamate => glutamate (M00045)
